Organism: Chryseobacterium glaciei. Proteins placed by automatic annotation (unreviewed entries).

Sub-pathway: D-glyceraldehyde 3-phosphate and beta-D-fructose 6-phosphate from D-ribose 5-phosphate and D-xylulose 5-phosphate (non-oxidative stage)
Step 2 of 3: transaldolase (EC 2.2.1.2). Genes: tal (A0O34_18125, A0A172XZR4)
  D-sedoheptulose 7-phosphate + D-glyceraldehyde 3-phosphate = D-erythrose 4-phosphate + beta-D-fructose 6-phosphate [RHEA:17053]

Sub-pathway: D-ribulose 5-phosphate from D-glucose 6-phosphate (oxidative stage)
Step 1 of 3: glucose-6-phosphate dehydrogenase (NADP(+)) (EC 1.1.1.49); glucose-6-phosphate dehydrogenase [NAD(P)(+)] (EC 1.1.1.363). Genes: zwf (A0O34_17850, A0A172XZ35)
  D-glucose 6-phosphate + NADP(+) = 6-phospho-D-glucono-1,5-lactone + NADPH + H(+) [RHEA:15841]
Step 2 of 3: 6-phosphogluconolactonase (EC 3.1.1.31). Genes: pgl (A0O34_17855, A0A172XZ22)
  6-phospho-D-glucono-1,5-lactone + H2O = 6-phospho-D-gluconate + H(+) [RHEA:12556]
Step 3 of 3: phosphogluconate dehydrogenase (NADP(+)-dependent, decarboxylating) (EC 1.1.1.44). Genes: A0O34_17845 (A0A172XZ20)
  6-phospho-D-gluconate + NADP(+) = D-ribulose 5-phosphate + CO2 + NADPH [RHEA:10116]

Pathway: pentose phosphate pathway (carbohydrate degradation) in Chryseobacterium glaciei.
